Carbapenem biosynthesis - Podospora pseudopauciseta
KEGG pathway ppsp00332
Organism: Podospora pseudopauciseta (Eukaryotes > Fungi > Ascomycetes > Sordariomycetes)
Derived from the reference map by orthology, which does not show that the pathway is active here.
Only part of this genome's gene assignments is listed here.
Class: Metabolism > Biosynthesis of other secondary metabolites

[Reactions]
L-Glutamate => L-Glutamyl 5-phosphate. ATP + L-Glutamate <=> ADP + L-Glutamyl 5-phosphate (R00239, EC 2.7.2.11). Catalysed by glutamate 5-kinase: PRO1 (QC763_708520).
L-Glutamyl 5-phosphate => L-Glutamate 5-semialdehyde. L-Glutamate 5-semialdehyde + Orthophosphate + NADP+ <=> L-Glutamyl 5-phosphate + NADPH + H+ (R03313, EC 1.2.1.41). Catalysed by glutamate-5-semialdehyde dehydrogenase: PRO2 (QC763_200920).
